Organism: Oryza sativa ssp. japonica
Source: MapMan bin assignment (PLAZA 5.0)

Genes assigned to this bin (1):
- LOC4331337 (vacuolar protein sorting-associated protein 24 homolog 1)

MapMan bin: Vesicle trafficking > endocytic trafficking > ESCRT-mediated sorting > ESCRT-III complex > component VPS24
Identifier: 22.4.1.3.4
Parent bin: Vesicle trafficking > endocytic trafficking > ESCRT-mediated sorting > ESCRT-III complex
